Organism: Stenotrophomonas panacihumi. Proteins placed by automatic annotation (unreviewed entries).

Member: lipid IVA 3-deoxy-D-manno-octulosonic acid transferase (EC 2.4.99.12). Genes: ARC20_16420 (A0A0R0A8B0)
  lipid IVA (E. coli) + CMP-3-deoxy-beta-D-manno-octulosonate = alpha-Kdo-(2->6)-lipid IVA (E. coli) + CMP + H(+) [RHEA:28066]
Member: 3-deoxy-D-manno-octulosonic acid kinase (EC 2.7.1.166). Genes: kdkA (ARC20_14765, A0A0R0A9X7)
  an alpha-Kdo-(2->6)-lipid IVA + ATP = a 4-O-phospho-alpha-Kdo-(2->6)-lipid IVA + ADP + H(+) [RHEA:74271]

Pathway: LPS core biosynthesis (bacterial outer membrane biogenesis) in Stenotrophomonas panacihumi.
